Citrate cycle (TCA cycle) in unclassified Phascolarctobacterium (metagenomic species pangenome msp_0413)
Subsystem of Gut microbiome atlas model msp_0413, a genome-scale metabolic model of unclassified Phascolarctobacterium (metagenomic species pangenome msp_0413). It holds 4 reactions.
The model file names no subsystems; reactions are grouped by the subsystem or pathway that their identifiers have in BiGG, VMH, KEGG or MetaCyc, so a group may be only a fragment of its pathway.

1. Pyruvate:carbon-dioxide ligase (ADP-forming) (rxn00250), EC 6.4.1.1
   ATP + Pyruvate + H2CO3 <-> ADP + Phosphate + Oxaloacetate + H+  (cytosol)

2. (S)-Malate hydro-lyase (rxn00799), EC 4.2.1.2
   L-Malate <-> H2O + Fumarate  (cytosol)

3. Succinate:ubiquinone oxidoreductase (rxn06109), EC 1.3.5.1
   Succinate + Q <-> Fumarate + QH2  (cytosol)

4. 2-oxoglutarate:ferredoxin oxidoreductase (decarboxylating) (rxn14048), EC 1.2.7.3
   CoA + 2-Oxoglutarate + 2 Oxidizedferredoxin -> CO2 + 2 H+ + Succinyl-CoA + 2 Reducedferredoxin  (cytosol)